Organism: Arcanobacterium buesumense. Proteins placed by automatic annotation (unreviewed entries).

Member: glucose-1-phosphate adenylyltransferase (EC 2.7.7.27). Genes: glgC (HC352_04485, A0A6H2ELG0)
  alpha-D-glucose 1-phosphate + ATP + H(+) = ADP-alpha-D-glucose + diphosphate [RHEA:12120]
Other members. Genes: glgB (HC352_01865, A0A6H2EIJ4)

Pathway: glycogen biosynthesis (glycan biosynthesis) in Arcanobacterium buesumense.
